Alternate Carbon Metabolism in Borrelia persica No12
Subsystem of EMBL GEMs Borrelia persica No12, a genome-scale metabolic model of Borrelia persica No12. It holds 31 reactions and 17 genes.
The model file names no subsystems; reactions are grouped by the subsystem or pathway that their identifiers have in BiGG, VMH, KEGG or MetaCyc, so a group may be only a fragment of its pathway.

1. N-acetylmuramate 6-phosphate hydrolase (ACM6PH), EC 4.2.1.126
   N-acetylmuramate 6-phosphate + H2O -> N-Acetyl-D-glucosamine 6-phosphate + D-Lactate  (cytosol)

2. N-acetylglucosamine-6-phosphate deacetylase (AGDC), EC 3.5.1.25
   N-Acetyl-D-glucosamine 6-phosphate + H2O -> Acetate + D-Glucosamine 6-phosphate  (cytosol)
   Genes: WP_024654106.1

3. Glucosamine-6-phosphate deaminase (G6PDA), EC 3.5.99.6
   D-Glucosamine 6-phosphate + H2O -> D-Fructose 6-phosphate + Ammonium  (cytosol)
   Genes: WP_024654105.1

4. Mannose-6-phosphate isomerase (MAN6PI), EC 5.3.1.8
   D-Mannose 6-phosphate <-> D-Fructose 6-phosphate  (cytosol)
   Genes: WP_024653869.1

5. N-acetylmannosamine 6-phosphate epimerase (AMANAPEr), EC 5.1.3.9
   N-Acetyl-D-mannosamine 6-phosphate <-> N-Acetyl-D-glucosamine 6-phosphate  (cytosol)
   Genes: WP_024653404.1

6. L-fucose isomerase (ARABDI), EC 5.3.1.3
   D Arabinose <-> D-Ribulose  (cytosol)
   Genes: WP_024653255.1

7. Arginine deiminase (ARGDr), EC 3.5.3.6
   L-Arginine + H2O -> L-Citrulline + Ammonium  (cytosol)
   Genes: WP_038363688.1

8. 3,5-cyclic-nucleotide phosphodiesterase (CDGUNPD)
   H2O + Cyclic diguanosine monophosphate -> H+ + 5-Phosphoguanylyl(3->5)guanosine  (cytosol)
   Genes: WP_024653292.1 or WP_024653898.1 or WP_024653907.1

9. Diacetylchitobiose-6-phosphate hydrolase (DC6PH)
   Diacetylchitobiose-6-phosphate + H2O -> N-Acetyl-D-glucosamine + N-Acetyl-D-glucosamine 6-phosphate  (cytosol)

10. Fatty acid oxidation (Butanoyl-CoA ) (FAO4)
   Butanoyl-CoA + FAD + H2O + NAD+ -> Acetoacetyl-CoA + FADH2 + H+ + NADH  (cytosol)

11. Fructose-1-phosphate kinase (FRUK), EC 2.7.1.56
   ATP + D-Fructose 1-phosphate -> ADP + D-Fructose 1,6-bisphosphate + H+  (cytosol)
   Genes: WP_024653416.1

12. Glycerol kinase (GLYK), EC 2.7.1.30
   ATP + Glycerol -> ADP + Glycerol 3-phosphate + H+  (cytosol)
   Genes: WP_024654023.1

13. Glycerol-3-phosphate dehydrogenase (NADP) (G3PD2), EC 1.1.1.94
   Glycerol 3-phosphate + NADP+ <-> Dihydroxyacetone phosphate + H+ + NADPH  (cytosol)
   Genes: WP_024653904.1

14. 3-hydroxyadipyl-CoA dehydrogenase (NAD+) (HADPCOADH3), EC 1.1.1.35
   (3S)-3-Hydroxyadipyl-CoA + NAD+ <-> H+ + NADH + 3-Oxoadipyl-CoA  (cytosol)

15. Phosphomannomutase (PMANM), EC 5.4.2.8
   D-Mannose 1-phosphate <-> D-Mannose 6-phosphate  (cytosol)
   Genes: WP_024653217.1 or WP_024654246.1

16. Acetate-CoA ligase (ADP-forming) (ACCOAL), EC 6.2.1.13
   ATP + CoA + Propionate (n-C3:0) -> ADP + Phosphate + Propanoyl-CoA  (cytosol)

17. Phosphate acetyltransferase (PTA2), EC 2.3.1.8
   Phosphate + Propanoyl-CoA -> CoA + Propanoyl phosphate  (cytosol)
   Genes: WP_038363662.1

18. Propionate kinase (PPAKr), EC 2.7.2.15
   ADP + Propanoyl phosphate <-> ATP + Propionate (n-C3:0)  (cytosol)
   Genes: WP_024653422.1

19. Amylomaltase (maltotriose) (AMALT1), EC 2.4.1.25
   Maltose + Maltotriose -> D-Glucose + Maltotetraose  (cytosol)
   Genes: WP_024654095.1

20. Amylomaltase (maltotetraose) (AMALT2), EC 2.4.1.25
   Maltose + Maltotetraose -> D-Glucose + Maltopentaose  (cytosol)
   Genes: WP_024654095.1

21. Amylomaltase (maltopentaose) (AMALT3), EC 2.4.1.25
   Maltose + Maltopentaose -> D-Glucose + Maltohexaose  (cytosol)
   Genes: WP_024654095.1

22. Amylomaltase (maltohexaose) (AMALT4), EC 2.4.1.25
   Maltose + Maltohexaose -> D-Glucose + Maltoheptaose  (cytosol)
   Genes: WP_024654095.1

23. Maltodextrin glucosidase (maltoheptaose) (MLTG5), EC 3.2.1.20
   H2O + Maltoheptaose -> D-Glucose + Maltohexaose  (cytosol)

24. Maltodextrin glucosidase (maltohexaose) (MLTG4), EC 3.2.1.20
   H2O + Maltohexaose -> D-Glucose + Maltopentaose  (cytosol)

25. Maltodextrin phosphorylase (maltopentaose) (MLTP1), EC 2.4.1.1
   Maltopentaose + Phosphate <-> D-Glucose 1-phosphate + Maltotetraose  (cytosol)

26. Maltodextrin glucosidase (maltotetraose) (MLTG2)
   H2O + Maltotetraose -> D-Glucose + Maltotriose  (cytosol)

27. Maltooligosyltrehalose synthase (maltoheptaose) (MOTS4)
   Maltoheptaose -> Maltopentaosyltrehalose  (cytosol)

28. Maltooligosyltrehalose trehalohydrolase (maltopentaosyltrehalose) (MOTH4)
   H2O + Maltopentaosyltrehalose -> Maltopentaose + Trehalose  (cytosol)

29. Maltose trehalose isomerase (MTI), EC 5.4.99.16
   Trehalose <-> Maltose  (cytosol)

30. Trehalose-6-phosphate hydrolase (TRE6PH), EC 3.2.1.93
   H2O + Alpha,alpha'-Trehalose 6-phosphate -> D-Glucose 6-phosphate + D-Glucose  (cytosol)

31. Alpha,alpha-trehalose-phosphate synthase (UDP-forming) (TRE6PS), EC 2.4.1.15
   D-Glucose 6-phosphate + UDPglucose -> H+ + Alpha,alpha'-Trehalose 6-phosphate + UDP  (cytosol)

Genes: WP_024654106.1, WP_024654095.1, WP_024653404.1, WP_024653255.1, WP_038363688.1, WP_024653292.1, WP_024653898.1, WP_024653907.1, WP_024653416.1, WP_024653904.1, WP_024654105.1, WP_024654023.1, WP_024653869.1, WP_024653217.1, WP_024654246.1, WP_024653422.1, WP_038363662.1